One subsystem of EMBL GEMs Terribacillus halophilus T h1, a genome-scale metabolic model of Terribacillus halophilus T h1: 14 reactions and 8 genes.
The model file names no subsystems; reactions are grouped by the subsystem or pathway that their identifiers have in BiGG, VMH, KEGG or MetaCyc, so a group may be only a fragment of its pathway.

1. Calcium / sodium antiporter (1:1)
   Calcium [cytosol] + Sodium [periplasm] <=> Sodium [cytosol] + Calcium [periplasm]
   Genes: WP_077307737.1

2. Cadmium (+2) transport in via permease (no H+)
   Cadmium [periplasm] => Cadmium [cytosol]
   Genes: WP_077306828.1

3. Chloride transport out via proton antiport (2:1) (periplasm)
   H+ [cytosol] + 2 Chloride [periplasm] => 2 Chloride [cytosol] + H+ [periplasm]

4. Cobalt transport in via permease (no H+)
   Co2+ [periplasm] => Co2+ [cytosol]
   Genes: WP_077306828.1

5. Copper transport in via permease (no H+)
   Cu2+ [periplasm] => Cu2+ [cytosol]
   Genes: WP_077306828.1

6. FMNH2-dependent monooxygenase (methanesulfonate), EC 1.14.14.5
   Reduced FMN + Methanesulfonate + O2 => Formaldehyde + FMN + H+ + H2O + Sulfite  (cytosol)
   Genes: WP_077306895.1 or WP_077309221.1 or WP_077309754.1

7. Iron (II) transport via ABC system (periplasm)
   ATP [cytosol] + H2O [cytosol] + Fe2+ [periplasm] => ADP [cytosol] + Fe2+ [cytosol] + H+ [cytosol] + Phosphate [cytosol]
   Genes: WP_077306713.1

8. Iron (+2) transport in via permease (no H+)
   Fe2+ [periplasm] => Fe2+ [cytosol]
   Genes: WP_077306828.1

9. Magnesium (Mg+2) ABC transporter (ubtake, periplasm), EC 3.6.3.2
   ATP [cytosol] + H2O [cytosol] + Magnesium [periplasm] => ADP [cytosol] + H+ [cytosol] + Magnesium [cytosol] + Phosphate [cytosol]
   Genes: WP_077304009.1

10. Manganese transport in via permease (no H+)
   Mn2+ [periplasm] => Mn2+ [cytosol]
   Genes: WP_077306828.1

11. Sodium transport out via proton antiport (cytoplasm to periplasm)
   Sodium [cytosol] + H+ [periplasm] => H+ [cytosol] + Sodium [periplasm]
   Genes: WP_077310632.1

12. Ammonia reversible transport (periplasm)
   Ammonium [periplasm] <=> Ammonium [cytosol]
   Genes: none (spontaneous)

13. Sulfate transport in via proton symport (periplasm to cytoplasm)
   H+ [periplasm] + Sulfate [periplasm] => H+ [cytosol] + Sulfate [cytosol]

14. Zinc transport in via permease (no H+)
   Zinc [periplasm] => Zinc [cytosol]
   Genes: WP_077306828.1

Genes: WP_077307737.1, WP_077306828.1, WP_077306895.1, WP_077309221.1, WP_077309754.1, WP_077306713.1, WP_077304009.1, WP_077310632.1

Subsystem: Inorganic Ion Transport and Metabolism